MapMan bin: Solute transport > carrier-mediated transport > CDF superfamily > CaCA family
Species: Marchantia polymorpha
Database: MapMan bin assignment (PLAZA 5.0)
Identifier: 24.2.9.1
Parent bin: Solute transport > carrier-mediated transport > CDF superfamily
Child terms with annotated genes: Solute transport > carrier-mediated transport > CDF superfamily > CaCA family > cation antiporter (CAX) (3); Solute transport > carrier-mediated transport > CDF superfamily > CaCA family > cation:calcium cation exchanger (CCX) (1); Solute transport > carrier-mediated transport > CDF superfamily > CaCA family > magnesium cation:proton antiporter (MHX) (1); Solute transport > carrier-mediated transport > CDF superfamily > CaCA family > cation exchanger (NCL/EF-CAX) (7)

Solute transport > carrier-mediated transport > CDF superfamily > CaCA family > cation antiporter (CAX) (3):
- Mapoly0030s0112
- Mapoly0030s0113
- Mapoly0014s0027

Solute transport > carrier-mediated transport > CDF superfamily > CaCA family > cation:calcium cation exchanger (CCX) (1):
- Mapoly0151s0010

Solute transport > carrier-mediated transport > CDF superfamily > CaCA family > magnesium cation:proton antiporter (MHX) (1):
- Mapoly0134s0038

Solute transport > carrier-mediated transport > CDF superfamily > CaCA family > cation exchanger (NCL/EF-CAX) (7):
- Mapoly0049s0121
- Mapoly0012s0027
- Mapoly0005s0277
- Mapoly0012s0029
- Mapoly0012s0028
- Mapoly0071s0080
- Mapoly0071s0079
